One subsystem of AGORA2 Lachnospiraceae nov ERR1022308, a genome-scale metabolic model of Lachnospiraceae nov ERR1022308, version 2.01: 7 reactions and 9 genes.
Reactions are grouped by the subsystem they have in other AGORA2 strains.

1. Glycolate dehydrogenase (NAD), EC 1.1.1.26
   glyoxylate + H+ + NADH → glycolate + NAD+  (cytoplasm)
   Genes: ERR1022308.contigs.RAST.CDS.2747 and ERR1022308.contigs.RAST.CDS.2747

2. Glycolate Dehydrogenase (NADP), EC 1.1.1.79
   glyoxylate + H+ + NADPH → glycolate + NADP+  (cytoplasm)
   Genes: ERR1022308.contigs.RAST.CDS.2747 and ERR1022308.contigs.RAST.CDS.2747

3. lacaldehyde reductase (S-propane-1,2-diol forming), EC 1.1.1.77
   H+ + (S)-lactaldehyde + NADH ⇌ (S)-propane-1,2-diol + NAD+  (cytoplasm)
   Genes: ERR1022308.contigs.RAST.CDS.6433

4. Phosphoglycolate Phosphatase, EC 3.1.3.18
   2-phosphonatoglycolate(3-) + H2O → glycolate + phosphate  (cytoplasm)
   Genes: ERR1022308.contigs.RAST.CDS.6218 or ERR1022308.contigs.RAST.CDS.1752

5. L(+)-tartrate dehydratase, EC 4.2.1.32
   L-tartrate → H2O + Oxaloacetate  (cytoplasm)
   Genes: ERR1022308.contigs.RAST.CDS.5086 or ERR1022308.contigs.RAST.CDS.3232 or ERR1022308.contigs.RAST.CDS.3231 or ERR1022308.contigs.RAST.CDS.5085

6. tartronate semialdehyde reductase irreversible
   2-Hydroxy-3-oxopropanoate + H+ + NADH → D-glycerate + NAD+  (cytoplasm)
   Genes: ERR1022308.contigs.RAST.CDS.5195

7. tartronate semialdehyde reductase, NADP, EC 1.1.1.60
   2-Hydroxy-3-oxopropanoate + H+ + NADPH ⇌ D-glycerate + NADP+  (cytoplasm)
   Genes: ERR1022308.contigs.RAST.CDS.5195

Genes: ERR1022308.contigs.RAST.CDS.2747, ERR1022308.contigs.RAST.CDS.6433, ERR1022308.contigs.RAST.CDS.6218, ERR1022308.contigs.RAST.CDS.1752, ERR1022308.contigs.RAST.CDS.5086, ERR1022308.contigs.RAST.CDS.3232, ERR1022308.contigs.RAST.CDS.3231, ERR1022308.contigs.RAST.CDS.5085, ERR1022308.contigs.RAST.CDS.5195

Subsystem: Glyoxylate and dicarboxylate metabolism